Folate biosynthesis - Chryseobacterium taihuense
KEGG pathway ctai00790
Organism: Chryseobacterium taihuense (Prokaryotes > Bacteria > Bacteroidota > Chryseobacterium)
Derived from the reference map by orthology, which does not show that the pathway is active here.
Class: Metabolism > Metabolism of cofactors and vitamins

## Tetrahydrofolate biosynthesis, GTP => THF (module M00126, partly present)
Step 1: GTP => Formamidopyrimidine nucleoside triphosphate. GTP + H2O <=> Formamidopyrimidine nucleoside triphosphate (R00428, EC 3.5.4.16). Catalysed by GTP cyclohydrolase IA: folE (NCTC12078_01611).
Step 2: Formamidopyrimidine nucleoside triphosphate => 2,5-Diaminopyrimidine nucleoside triphosphate. Formamidopyrimidine nucleoside triphosphate + H2O <=> 2,5-Diaminopyrimidine nucleoside triphosphate + Formate (R05046, EC 3.5.4.16). Catalysed by GTP cyclohydrolase IA: folE.
Step 3: 2,5-Diaminopyrimidine nucleoside triphosphate <=> 2,5-Diamino-6-(5'-triphosphoryl-3',4'-trihydroxy-2'-oxopentyl)-amino-4-oxopyrimidine (R05048, EC 3.5.4.16). Catalysed by GTP cyclohydrolase IA: folE.
Step 4: 2,5-Diamino-6-(5'-triphosphoryl-3',4'-trihydroxy-2'-oxopentyl)-amino-4-oxopyrimidine => 7,8-Dihydroneopterin 3'-triphosphate. 7,8-Dihydroneopterin 3'-triphosphate + H2O <=> 2,5-Diamino-6-(5'-triphosphoryl-3',4'-trihydroxy-2'-oxopentyl)-amino-4-oxopyrimidine (R04639, EC 3.5.4.16). Catalysed by GTP cyclohydrolase IA: folE.
Step 5: 7,8-Dihydroneopterin 3'-triphosphate => Dihydroneopterin phosphate. Reaction R04638. No gene is listed for this step.
Step 6: Dihydroneopterin phosphate => 7,8-Dihydroneopterin. Reaction R04621. No gene is listed for this step.
Step 7: 7,8-Dihydroneopterin => 6-(Hydroxymethyl)-7,8-dihydropterin. 7,8-Dihydroneopterin <=> Glycolaldehyde + 6-(Hydroxymethyl)-7,8-dihydropterin (R03504, EC 4.1.2.25). Catalysed by 7,8-dihydroneopterin aldolase/epimerase/oxygenase: folB (NCTC12078_03318).
Step 8: 6-(Hydroxymethyl)-7,8-dihydropterin => 6-Hydroxymethyl-7,8-dihydropterin diphosphate. ATP + 6-(Hydroxymethyl)-7,8-dihydropterin <=> AMP + 6-Hydroxymethyl-7,8-dihydropterin diphosphate (R03503, EC 2.7.6.3). Catalysed by 2-amino-4-hydroxy-6-hydroxymethyldihydropteridine diphosphokinase: folK (NCTC12078_03227).
Step 9: From the product of step 7: 6-(Hydroxymethyl)-7,8-dihydropterin => Dihydropteroate. 6-(Hydroxymethyl)-7,8-dihydropterin + 4-Aminobenzoate <=> Dihydropteroate + H2O (R03066, EC 2.5.1.15). Catalysed by dihydropteroate synthase: folP (NCTC12078_01212).
Step 10: From the product of step 8: 6-Hydroxymethyl-7,8-dihydropterin diphosphate => Dihydropteroate. 6-Hydroxymethyl-7,8-dihydropterin diphosphate + 4-Aminobenzoate <=> Diphosphate + Dihydropteroate (R03067, EC 2.5.1.15). Catalysed by dihydropteroate synthase: folP.
Step 11: Dihydropteroate => Dihydrofolate. ATP + Dihydropteroate + L-Glutamate <=> ADP + Orthophosphate + Dihydrofolate (R02237, EC 6.3.2.12, 6.3.2.17). Catalysed by dihydrofolate synthase / folylpolyglutamate synthase: folC (NCTC12078_02370).
Step 12: Dihydrofolate <=> Tetrahydrofolate. Tetrahydrofolate + NAD+ <=> Dihydrofolate + NADH + H+ (R00936, EC 1.5.1.3). Catalysed by dihydrofolate reductase: dhfrIII (NCTC12078_01525). Alternatively: Tetrahydrofolate + NADP+ <=> Dihydrofolate + NADPH + H+ (R00939, EC 1.5.1.3). Catalysed by dihydrofolate reductase: dhfrIII.

## PreQ1 biosynthesis, GTP => 7-Aminomethyl-7-deazaguanine (module M00988, partly present)
Step 1: GTP => Formamidopyrimidine nucleoside triphosphate. Reaction R00428 (folE), as in step 1 of module M00126.
Step 2: Formamidopyrimidine nucleoside triphosphate => 2,5-Diaminopyrimidine nucleoside triphosphate. Reaction R05046 (folE), as in step 2 of module M00126.
Step 3: 2,5-Diaminopyrimidine nucleoside triphosphate => 2,5-Diamino-6-(5'-triphosphoryl-3',4'-trihydroxy-2'-oxopentyl)-amino-4-oxopyrimidine. Reaction R05048 (folE), as in step 3 of module M00126.
Step 4: 2,5-Diamino-6-(5'-triphosphoryl-3',4'-trihydroxy-2'-oxopentyl)-amino-4-oxopyrimidine => 7,8-Dihydroneopterin 3'-triphosphate. Reaction R04639 (folE), as in step 4 of module M00126.
Step 5: 7,8-Dihydroneopterin 3'-triphosphate => 6-Carboxy-5,6,7,8-tetrahydropterin. 7,8-Dihydroneopterin 3'-triphosphate + H2O <=> 6-Carboxy-5,6,7,8-tetrahydropterin + Acetaldehyde + Triphosphate (R09959, EC 4.1.2.50). Catalysed by 6-pyruvoyltetrahydropterin/6-carboxytetrahydropterin synthase: NCTC12078_01179.
Step 6: 6-Carboxy-5,6,7,8-tetrahydropterin => 7-Carboxy-7-carbaguanine. 6-Carboxy-5,6,7,8-tetrahydropterin <=> 7-Carboxy-7-carbaguanine + Ammonia (R10002, EC 4.3.99.3). Catalysed by 7-carboxy-7-deazaguanine synthase: queE (NCTC12078_02577).
Step 7: 7-Carboxy-7-carbaguanine => 7-Cyano-7-carbaguanine. Reaction R09978. No gene is listed for this step.
Step 8: 7-Cyano-7-carbaguanine => 7-Aminomethyl-7-carbaguanine. Reaction R07605. No gene is listed for this step.

## Further reactions
  GTP => 2,5-Diamino-6-(5-phospho-D-ribosylamino)pyrimidin-4(3H)-one. GTP + 4 H2O <=> Formate + 2,5-Diamino-6-(5-phospho-D-ribosylamino)pyrimidin-4(3H)-one + 2 Orthophosphate (R00425, EC 3.5.4.25). Catalysed by GTP cyclohydrolase II: ribBA_1 (NCTC12078_00314), ribBA_3 (NCTC12078_01570); 3,4-dihydroxy 2-butanone 4-phosphate synthase / GTP cyclohydrolase II: ribBA_2 (NCTC12078_01329).
  7,8-Dihydroneopterin 3'-triphosphate => 6-Pyruvoyltetrahydropterin. 7,8-Dihydroneopterin 3'-triphosphate <=> 6-Pyruvoyltetrahydropterin + Triphosphate (R04286, EC 4.2.3.12). Catalysed by 6-pyruvoyltetrahydropterin/6-carboxytetrahydropterin synthase: NCTC12078_01179.
  7,8-Dihydroneopterin => 7,8-Dihydroxanthopterin. 7,8-Dihydroneopterin + Oxygen <=> 7,8-Dihydroxanthopterin + Formate + Glycolaldehyde (R11037, EC 1.13.11.81). Catalysed by 7,8-dihydroneopterin aldolase/epimerase/oxygenase: folB.
  7,8-Dihydroneopterin <=> 7,8-Dihydromonapterin (R11073, EC 5.1.99.8). Catalysed by 7,8-dihydroneopterin aldolase/epimerase/oxygenase: folB.
  Dihydrofolate <=> Folate. Dihydrofolate + NAD+ <=> Folate + NADH + H+ (R02235, EC 1.5.1.3). Catalysed by dihydrofolate reductase: dhfrIII.
  Folate => Tetrahydrofolate. Tetrahydrofolate + 2 NAD+ <=> Folate + 2 NADH + 2 H+ (R00937, EC 1.5.1.3). Catalysed by dihydrofolate reductase: dhfrIII.
  Tetrahydrofolate <=> THF-L-glutamate. ATP + Tetrahydrofolate + L-Glutamate <=> ADP + Orthophosphate + THF-L-glutamate (R00942, EC 6.3.2.17). Catalysed by dihydrofolate synthase / folylpolyglutamate synthase: folC.
  Folate => Tetrahydrofolate. Tetrahydrofolate + 2 NADP+ <=> Folate + 2 NADPH + 2 H+ (R00940, EC 1.5.1.3). Catalysed by dihydrofolate reductase: dhfrIII.
  Dihydrofolate <=> Folate. Dihydrofolate + NADP+ <=> Folate + NADPH + H+ (R02236, EC 1.5.1.3). Catalysed by dihydrofolate reductase: dhfrIII.
  7,8-Dihydrobiopterin => Tetrahydrobiopterin. Tetrahydrobiopterin + NADP+ <=> 7,8-Dihydrobiopterin + NADPH + H+ (R11765, EC 1.5.1.3). Catalysed by dihydrofolate reductase: dhfrIII.
  Chorismate => 4-Amino-4-deoxychorismate. Chorismate + L-Glutamine <=> 4-Amino-4-deoxychorismate + L-Glutamate (R01716, EC 2.6.1.85). Catalysed by para-aminobenzoate synthetase component I: pabB (NCTC12078_02037).
  4-Amino-4-deoxychorismate => 4-Aminobenzoate. 4-Amino-4-deoxychorismate <=> 4-Aminobenzoate + Pyruvate (R05553, EC 4.1.3.38). Catalysed by 4-amino-4-deoxychorismate lyase: NCTC12078_02036.
  THF-polyglutamate <=> THF-polyglutamate. ATP + THF-polyglutamate(n) + L-Glutamate <=> ADP + Orthophosphate + THF-polyglutamate(n+1) (R04241, EC 6.3.2.17). Catalysed by dihydrofolate synthase / folylpolyglutamate synthase: folC.

## Compounds on the reference map, across all species
GTP; Tetrahydrofolate; 5-Phospho-alpha-D-ribose 1-diphosphate; 4-Hydroxybenzoate; Chorismate; Glycolaldehyde; Dihydrobiopterin; Tetrahydrobiopterin; Dihydrofolate; Folate; 4-Aminobenzoate; Sepiapterin; Dihydropteroate; 5,6,7,8-Tetrahydromethanopterin; 6-(Hydroxymethyl)-7,8-dihydropterin; 2,5-Diamino-6-(5-phospho-D-ribosylamino)pyrimidin-4(3H)-one; Pyrimidodiazepine; 7,8-Dihydrobiopterin; THF-polyglutamate; 6-Pyruvoyltetrahydropterin; 6-Lactoyl-5,6,7,8-tetrahydropterin; 6-Hydroxymethyl-7,8-dihydropterin diphosphate; 7,8-Dihydroneopterin; 7,8-Dihydroneopterin 3'-triphosphate; Formamidopyrimidine nucleoside triphosphate; 2,5-Diaminopyrimidine nucleoside triphosphate; Molybdopterin; Dihydroneopterin phosphate; Neopterin; 7,8-Dihydromethanopterin; 2,5-Diamino-6-(5'-triphosphoryl-3',4'-trihydroxy-2'-oxopentyl)-amino-4-oxopyrimidine; Biopterin; THF-L-glutamate; 4-Amino-4-deoxychorismate; 4a-Hydroxytetrahydrobiopterin; 7-Cyano-7-carbaguanine; 7-Aminomethyl-7-carbaguanine; Molybdoenzyme molybdenum cofactor; Precursor Z; Tetrahydrosarcinapterin; Adenylated molybdopterin; Guanylyl molybdenum cofactor; 6-Carboxy-5,6,7,8-tetrahydropterin; 7-Carboxy-7-carbaguanine; L-threo-Tetrahydrobiopterin; 4-(beta-D-Ribofuranosyl)aniline 5'-phosphate; N-[(7,8-Dihydropterin-6-yl)methyl]-4-(beta-D-ribofuranosyl)aniline 5'-phosphate; 7,8-Dihydroneopterin 2'-phosphate; 7,8-Dihydroneopterin 2',3'-cyclic phosphate; 5,6,7,8-Tetrahydromonapterin; 7,8-Dihydromonapterin; 7,8-Dihydroxanthopterin; 7,8-Dihydromonapterin 3'-triphosphate; 4-(beta-D-Ribofuranosyl)phenol 5'-phosphate; (8S)-3',8-Cyclo-7,8-dihydroguanosine 5'-triphosphate; Cytidylyl molybdenum cofactor; Thio-molybdenum cofactor; 6-(1'-Hydroxy-2'-oxopropyl)-tetrahydropterin

## Related pathways
  Purine metabolism; Benzoate degradation; Phenylalanine, tyrosine and tryptophan biosynthesis; One carbon pool by folate; Methane metabolism
